Organism: Bos taurus

Receptors in cell-cell communication lists:
- DCC: listed by ConnectomeDB2025; inferred from the human pair; PMID 29503192
- LRP6: listed by ConnectomeDB2025; inferred from the human pair; PMID 19857465

Ligand: DRAXIN
Protein name: Draxin